IMP biosynthesis via de novo pathway in Anaerotignum lactatifermentans DSM 14214

Class: Purine metabolism. Proteins placed by automatic annotation (unreviewed entries).

Sub-pathway: N(1)-(5-phospho-D-ribosyl)glycinamide from 5-phospho-alpha-D-ribose 1-diphosphate
Step 1 of 2: amidophosphoribosyltransferase (EC 2.4.2.14). Genes: purF (SAMN02745138_02226, A0A1M6URD5), SAMN02745138_03120 (A0A1M6Z0A8)
  5-phospho-beta-D-ribosylamine + L-glutamate + diphosphate = 5-phospho-alpha-D-ribose 1-diphosphate + L-glutamine + H2O [RHEA:14905]
Step 2 of 2: phosphoribosylamine--glycine ligase (EC 6.3.4.13). Genes: purD (SAMN02745138_02232, A0A1M6URZ2)
  5-phospho-beta-D-ribosylamine + glycine + ATP = N(1)-(5-phospho-beta-D-ribosyl)glycinamide + ADP + phosphate + H(+) [RHEA:17453]

Sub-pathway: N(2)-formyl-N(1)-(5-phospho-D-ribosyl)glycinamide from N(1)-(5-phospho-D-ribosyl)glycinamide (10-formyl THF route)
Step 1 of 1: phosphoribosylglycinamide formyltransferase 1 (EC 2.1.2.2). Genes: purN (SAMN02745138_02228, A0A1M6URU9)
  N(1)-(5-phospho-beta-D-ribosyl)glycinamide + (6R)-10-formyltetrahydrofolate = N(2)-formyl-N(1)-(5-phospho-beta-D-ribosyl)glycinamide + (6S)-5,6,7,8-tetrahydrofolate + H(+) [RHEA:15053]

Sub-pathway: 5-amino-1-(5-phospho-D-ribosyl)imidazole from N(2)-formyl-N(1)-(5-phospho-D-ribosyl)glycinamide
Step 2 of 2: phosphoribosylformylglycinamidine cyclo-ligase (EC 6.3.3.1). Genes: purM (SAMN02745138_02227, A0A1M6URI5)
  2-formamido-N(1)-(5-O-phospho-beta-D-ribosyl)acetamidine + ATP = 5-amino-1-(5-phospho-beta-D-ribosyl)imidazole + ADP + phosphate + H(+) [RHEA:23032]

Sub-pathway: 5-amino-1-(5-phospho-D-ribosyl)imidazole-4-carboxylate from 5-amino-1-(5-phospho-D-ribosyl)imidazole (N5-CAIR route)
Step 2 of 2: 5-(carboxyamino)imidazole ribonucleotide mutase (EC 5.4.99.18). Genes: purE (SAMN02745138_02225, A0A1M6UR99)
  5-carboxyamino-1-(5-phospho-D-ribosyl)imidazole + H(+) = 5-amino-1-(5-phospho-D-ribosyl)imidazole-4-carboxylate [RHEA:13193]

Sub-pathway: 5-amino-1-(5-phospho-D-ribosyl)imidazole-4-carboxamide from 5-amino-1-(5-phospho-D-ribosyl)imidazole-4-carboxylate
Step 1 of 2: phosphoribosylaminoimidazolesuccinocarboxamide synthase (EC 6.3.2.6). Genes: purC (SAMN02745138_01262, A0A1M6Q7P6), purC (SAMN02745138_01836, A0A1M6T0D3)
  5-amino-1-(5-phospho-D-ribosyl)imidazole-4-carboxylate + L-aspartate + ATP = (2S)-2-[5-amino-1-(5-phospho-beta-D-ribosyl)imidazole-4-carboxamido]succinate + ADP + phosphate + 2 H(+) [RHEA:22628]
Step 2 of 2: adenylosuccinate lyase (EC 4.3.2.2). Genes: SAMN02745138_01837 (A0A1M6T0H5), SAMN02745138_02230 (A0A1M6URY2)
  (2S)-2-[5-amino-1-(5-phospho-beta-D-ribosyl)imidazole-4-carboxamido]succinate = 5-amino-1-(5-phospho-beta-D-ribosyl)imidazole-4-carboxamide + fumarate [RHEA:23920]
  N(6)-(1,2-dicarboxyethyl)-AMP = fumarate + AMP [RHEA:16853]
